Photosynthesis > calvin cycle > transketolase
Triticum turgidum, MapMan bin assignment (PLAZA 5.0)

Identifier: 1.2.7
Parent bin: Photosynthesis > calvin cycle

Genes assigned to this bin (3):
- TRITD2Av1G017410
- TRITD4Av1G243360
- TRITD7Av1G018600
